Pathway: Glutathione metabolism - Leucobacter triazinivorans
KEGG pathway ltr00480
Organism: Leucobacter triazinivorans (Prokaryotes > Bacteria > Actinomycetota > Leucobacter)
Projected from a reference pathway through KEGG orthologs, so not all of it need apply to this organism.
Class: Metabolism > Metabolism of other amino acids

## Reactions
L-Glutamate => gamma-L-Glutamyl-L-cysteine. ATP + L-Glutamate + L-Cysteine <=> ADP + Orthophosphate + gamma-L-Glutamyl-L-cysteine (R00894, EC 6.3.2.2). Catalysed by glutamate---cysteine ligase / carboxylate-amine ligase: EVS81_04750, EVS81_14455.
5-Oxoproline => L-Glutamate. ATP + 5-Oxoproline + 2 H2O <=> ADP + Orthophosphate + L-Glutamate (R00251, EC 3.5.2.9). Catalysed by 5-oxoprolinase (ATP-hydrolysing) subunit A: EVS81_02510, pxpA (EVS81_08340).
Glutathione => Glutathione disulfide. Hydrogen peroxide + 2 Glutathione <=> Glutathione disulfide + 2 H2O (R00274, EC 1.11.1.9). Catalysed by glutathione peroxidase: EVS81_00310.
Glutathione => Cys-Gly + L-Glutamate. Glutathione + H2O <=> Cys-Gly + L-Glutamate (R00494, EC 3.4.19.13). Catalysed by gamma-glutamyltranspeptidase / glutathione hydrolase: EVS81_10995.
Cys-Gly => Glycine + L-Cysteine. Cys-Gly + H2O <=> L-Cysteine + Glycine (R00899, EC 3.4.11.1, 3.4.11.2). Catalysed by leucyl aminopeptidase: EVS81_12535; aminopeptidase N: pepN (EVS81_01260).
Glutathione + L-Amino acid => (5-L-Glutamyl)-L-amino acid + Cys-Gly. Glutathione + L-Amino acid <=> Cys-Gly + (5-L-Glutamyl)-L-amino acid (R01262, EC 2.3.2.2). Catalysed by gamma-glutamyltranspeptidase / glutathione hydrolase: EVS81_10995.
R-S-Glutathione => R-S-Cysteinylglycine + L-Glutamate. R-S-Glutathione + H2O <=> R-S-Cysteinylglycine + L-Glutamate (R03916, EC 2.3.2.2). Catalysed by gamma-glutamyltranspeptidase / glutathione hydrolase: EVS81_10995.
R-S-Cysteinylglycine => S-Substituted L-cysteine + Glycine. R-S-Cysteinylglycine + H2O <=> S-Substituted L-cysteine + Glycine (R04951, EC 3.4.11.1, 3.4.11.2). Catalysed by leucyl aminopeptidase: EVS81_12535; aminopeptidase N: pepN.
NADP+ => NADPH. Isocitrate + NADP+ <=> 2-Oxoglutarate + CO2 + NADPH + H+ (R00267, EC 1.1.1.42). Catalysed by isocitrate dehydrogenase: EVS81_07115.
NADP+ => NADPH. 6-Phospho-D-gluconate + NADP+ <=> D-Ribulose 5-phosphate + CO2 + NADPH + H+ (R01528, EC 1.1.1.44). Catalysed by 6-phosphogluconate dehydrogenase: gndA (EVS81_00980).
NADP+ => NADPH. beta-D-Glucose 6-phosphate + NADP+ <=> D-Glucono-1,5-lactone 6-phosphate + NADPH + H+ (R02736, EC 1.1.1.363, 1.1.1.49). Catalysed by glucose-6-phosphate 1-dehydrogenase: EVS81_00970.
